One subsystem of BMID000000141998_fly (Mouse-GEM), a genome-scale metabolic model of Drosophila melanogaster: 7 reactions.
The model file names no subsystems; reactions are grouped by the subsystem or pathway that their identifiers have in BiGG, VMH, KEGG or MetaCyc, so a group may be only a fragment of its pathway.

1. 1 Geranyl diphosphate + 1 H2O = 1 diphosphate(3-) + 1 (R)-linalool, EC 4.2.3.26
   H2O + Geranyl diphosphate <-> diphosphate(3-) + (R)-linalool  (intracellular)
   Note: BRENDA: BR48698
KEGG: R07632
METACYC: 4.2.3.26-RXN
MXNREF: MNXR57241
RHEA: 15809, 15810, 15811, 15812

2. 1 Geranyl diphosphate + 1 H2O = 1 diphosphate(3-) + 1 (S)-linalool, EC 4.2.3.-, 4.2.3.25
   H2O + Geranyl diphosphate <-> diphosphate(3-) + (S)-linalool  (intracellular)
   Note: BRENDA: BR48697
KEGG: R07631
METACYC: 4.2.3.25-RXN, RXN-8570
MXNREF: MNXR57240
RHEA: 24116, 24117, 24118, 24119
SEED: rxn07447

3. 1 Geranyl diphosphate + 1 H2O = 1 diphosphate(3-) + 1 geraniol, EC 3.1.7.11, 3.1.7.3
   H2O + Geranyl diphosphate <-> diphosphate(3-) + geraniol  (intracellular)
   Note: KEGG: R08396
METACYC: RXN-8618
MXNREF: MNXR60768
RHEA: 32679, 32680, 32681, 32682
SEED: rxn12058

4. 1 H(+) + 1 dioxygen + 1 NADPH + 1 7-deoxyloganin = 1 loganin + 1 H2O + 1 NADP(+), EC 1.14.13.74
   H(+) + NADPH + dioxygen + 7-deoxyloganin <-> H2O + NADP(+) + loganin  (intracellular)
   Note: BRENDA: BR40528
KEGG: R03556
METACYC: 1.14.13.74-RXN
MXNREF: MNXR26287
RHEA: 11452, 11453, 11454, 11455

5. 1 loganin + 1 S-adenosyl-L-homocysteine = 1 S-adenosyl-L-methionine + 1 loganate, EC 2.1.1.50
   S-adenosyl-L-homocysteine + loganin <-> S-adenosyl-L-methionine + loganate  (intracellular)
   Note: BRENDA: BR40557
KEGG: R03554
METACYC: LOGANATE-O-METHYLTRANSFERASE-RXN
MXNREF: MNXR7607
RHEA: 12508, 12509, 12510, 12511
SEED: rxn02535

6. 1 H2O + 1 loganate + 1 NADP(+) = 1 H(+) + 1 dioxygen + 1 7-deoxyloganate + 1 NADPH, EC 1.14.13.-, 1.14.13.74
   H2O + NADP(+) + loganate <-> H(+) + NADPH + dioxygen + 7-deoxyloganate  (intracellular)
   Note: KEGG: R05832
METACYC: RXN-4521
MXNREF: MNXR16305

7. 2 H2O + 1 NADP(+) + 1 (-)-secologanin = 1 H(+) + 1 loganin + 1 dioxygen + 1 NADPH, EC 1.3.3.9
   2 H2O + NADP(+) + (-)-secologanin <-> H(+) + NADPH + dioxygen + loganin  (intracellular)
   Note: BRENDA: BR40360
KEGG: R03555
METACYC: 1.3.3.9-RXN
MXNREF: MNXR7450
RHEA: 20585, 20586, 20587, 20588

Subsystem: Monoterpenoid biosynthesis